Steroid metabolism in Haemonchus contortus
Subsystem of L1_c (haecon-GEM), a genome-scale metabolic model of Haemonchus contortus. It holds 3 reactions and 1 gene.

1. UDP-Glucuronosyltransferase 1-10 Precursor, Microsomal (MAR01820), EC 2.4.1.17
   bilirubin + UDP-glucuronate ⇌ bilirubin-monoglucuronoside + UDP  (endoplasmic reticulum)
   Genes: V3C99_007540

2. MAR02003
   NADP+ + MAM01314c ⇌ H+ + NADPH + MAM01072c  (cytosol)

3. MAR02004
   H+ + NADH + MAM01072c ⇌ NAD+ + MAM01314c  (cytosol)